Organism: Solanum tuberosum
Source: MapMan bin assignment (PLAZA 5.0)

Carotenes (12):
PGSC0003DMG400005886, LOC102591604, PGSC0003DMG400019372, LOC102577582, LOC102589336, LOC102597428, LOC102595971, LOC102600257, LOC102598493, LOC102577922, LOC102593756, PGSC0003DMG400029005

Xanthophylls (13):
- LOC102580250 (beta-carotene hydroxylase 1, chloroplastic-like)
- LOC102582558 (uncharacterized LOC102582558)
- PGSC0003DMG400020993
- LOC102594860 (uncharacterized LOC102594860)
- LOC102591274 (carotene epsilon-monooxygenase, chloroplastic)
- LOC102582135 (beta-carotene hydroxylase 2, chloroplastic)
- LOC102591831 (uncharacterized LOC102591831)
- PGSC0003DMG400010690
- ZEP
- LOC102591473 (beta-carotene hydroxylase 1, chloroplastic)
- LOC102588520 (violaxanthin de-epoxidase, chloroplastic)
- PGSC0003DMG400024184
- LOC102594136 (cytochrome P450 97B2, chloroplastic)

Apocarotenoids (5):
LOC102581808, LOC102589614, LOC102600535, LOC102600865, PGSC0003DMG400018480

MapMan bin: Secondary metabolism > terpenoids > carotenoid biosynthesis
Identifier: 9.1.6
Parent bin: Secondary metabolism > terpenoids
Child terms with annotated genes: Secondary metabolism > terpenoids > carotenoid biosynthesis > carotenes (12); Secondary metabolism > terpenoids > carotenoid biosynthesis > xanthophylls (13); Secondary metabolism > terpenoids > carotenoid biosynthesis > apocarotenoids (5)
